Menaquinone biosynthesis in Candidatus Nomurabacteria bacterium

Genome GCA_016699085.1 (Other_Bacteria); 1 of 12 orthologous groups present.

- MenH, 2-succinyl-6-hydroxy-2,4-cyclohexadiene-1-carboxylate synthase (COG0596; EC 4.2.99.20): IPF86_04100 (QQR50232.1, 283 aa)
Not found in this genome: MenF (COG1169), MenD (COG1165), MenC (COG1441), MenE/FadK (COG0318), MenB (COG0447), FadM (COG0824), MenA (COG1575), MqnA (COG1427), Add (COG1816), MtnN (COG0775), MqnD (COG2107)
